Cell cycle organisation > DNA replication > preinitiation > helicase auxiliary factor (CDT1)
Sequoiadendron giganteum, MapMan bin assignment (PLAZA 5.0)

Identifier: 13.2.1.3
Parent bin: Cell cycle organisation > DNA replication > preinitiation

Genes assigned to this bin (3):
- SEGI_02658
- SEGI_27913
- SEGI_38270
